# Riboflavin metabolism - Myxococcus virescens
KEGG pathway mvh00740
Organism: Myxococcus virescens (Prokaryotes > Bacteria > Myxococcota > Myxococcus)
The steps and any description are KEGG's general ones. This genome's genes are matched to them by orthology.
Only part of this genome's gene assignments is listed here.
Class: Metabolism > Metabolism of cofactors and vitamins

Reactions
- GTP => 2,5-Diamino-6-(5-phospho-D-ribosylamino)pyrimidin-4(3H)-one. GTP + 4 H2O <=> Formate + 2,5-Diamino-6-(5-phospho-D-ribosylamino)pyrimidin-4(3H)-one + 2 Orthophosphate (R00425, EC 3.5.4.25). Catalysed by 3,4-dihydroxy 2-butanone 4-phosphate synthase / GTP cyclohydrolase II: ribA (ACN6A1_15500), ribB (ACN6A1_19365).
- 2,5-Diamino-6-(5-phospho-D-ribosylamino)pyrimidin-4(3H)-one => 5-Amino-6-(5'-phosphoribosylamino)uracil. 2,5-Diamino-6-(5-phospho-D-ribosylamino)pyrimidin-4(3H)-one + H2O <=> 5-Amino-6-(5'-phosphoribosylamino)uracil + Ammonia (R03459, EC 3.5.4.26). Catalysed by diaminohydroxyphosphoribosylaminopyrimidine deaminase / 5-amino-6-(5-phosphoribosylamino)uracil reductase: ribD (ACN6A1_12770).
- 5-Amino-6-(5'-phosphoribosylamino)uracil => 5-Amino-6-(5'-phospho-D-ribitylamino)uracil. 5-Amino-6-(5'-phospho-D-ribitylamino)uracil + NADP+ <=> 5-Amino-6-(5'-phosphoribosylamino)uracil + NADPH + H+ (R03458, EC 1.1.1.193). Catalysed by diaminohydroxyphosphoribosylaminopyrimidine deaminase / 5-amino-6-(5-phosphoribosylamino)uracil reductase: ribD.
- D-Ribulose 5-phosphate => L-3,4-Dihydroxybutan-2-one 4-phosphate. D-Ribulose 5-phosphate <=> L-3,4-Dihydroxybutan-2-one 4-phosphate + Formate (R07281, EC 4.1.99.12). Catalysed by 3,4-dihydroxy 2-butanone 4-phosphate synthase / GTP cyclohydrolase II: ribA, ribB.
- 5-Amino-6-(1-D-ribitylamino)uracil + L-3,4-Dihydroxybutan-2-one 4-phosphate => 6,7-Dimethyl-8-(D-ribityl)lumazine. 5-Amino-6-(1-D-ribitylamino)uracil + L-3,4-Dihydroxybutan-2-one 4-phosphate <=> 6,7-Dimethyl-8-(D-ribityl)lumazine + 2 H2O + Orthophosphate (R04457, EC 2.5.1.78). Catalysed by 6,7-dimethyl-8-ribityllumazine synthase: ribH (ACN6A1_12780).
